CTP biosynthesis via de novo pathway in Chryseolinea serpens

Class: Pyrimidine metabolism. Proteins placed by automatic annotation (unreviewed entries).

Sub-pathway: UDP from UMP (UMPK route)
Step 1 of 1: UMP kinase (EC 2.7.4.22). Genes: pyrH (SAMN04488109_6532, A0A1M5XH34)
  UMP + ATP = UDP + ADP [RHEA:24400]

Sub-pathway: CTP from UDP
Step 2 of 2: CTP synthase (glutamine hydrolyzing) (EC 6.3.4.2). Genes: SAMN04488109_2449 (A0A1M5NPG3)
  UTP + L-glutamine + ATP + H2O = CTP + L-glutamate + ADP + phosphate + 2 H(+) [RHEA:26426]
Step 2 of 2: CTP synthase (glutamine hydrolyzing) (EC 6.3.4.2). Genes: pyrG (SAMN04488109_0564, A0A1M5KC80)
  UTP + L-glutamine + ATP + H2O = CTP + L-glutamate + ADP + phosphate + 2 H(+) [RHEA:26426]
  L-glutamine + H2O = L-glutamate + NH4(+) [RHEA:15889]
  UTP + NH4(+) + ATP = CTP + ADP + phosphate + 2 H(+) [RHEA:16597]
